L-isoleucine biosynthesis in Haloarcula amylolytica JCM 13557

Class: Amino-acid biosynthesis. Proteins placed by automatic annotation (unreviewed entries).

Sub-pathway: L-isoleucine from 2-oxobutanoate
Step 1 of 4: acetolactate synthase (EC 2.2.1.6). Genes: C442_09931 (M0KJ11), C442_09926 (M0KJK9)
  2 pyruvate + H(+) = (2S)-2-acetolactate + CO2 [RHEA:25249]
Step 2 of 4: ketol-acid reductoisomerase (NADP(+)) (EC 1.1.1.86); ketol-acid reductoisomerase [NAD(P)(+)] (EC 1.1.1.383); ketol-acid reductoisomerase (NAD(+)) (EC 1.1.1.382). Genes: ilvC (C442_09921, M0KNH6)
  (2R)-2,3-dihydroxy-3-methylbutanoate + NADP(+) = (2S)-2-acetolactate + NADPH + H(+) [RHEA:22068]
  (2R,3R)-2,3-dihydroxy-3-methylpentanoate + NADP(+) = (S)-2-ethyl-2-hydroxy-3-oxobutanoate + NADPH + H(+) [RHEA:13493]
  (2R)-2,3-dihydroxy-3-methylbutanoate + NAD(+) = (2S)-2-acetolactate + NADH + H(+) [RHEA:30627]
Step 3 of 4: dihydroxy-acid dehydratase (EC 4.2.1.9). Genes: ilvD (C442_10056, M0KJ36)
  (2R)-2,3-dihydroxy-3-methylbutanoate = 3-methyl-2-oxobutanoate + H2O [RHEA:24809]
  (2R,3R)-2,3-dihydroxy-3-methylpentanoate = (S)-3-methyl-2-oxopentanoate + H2O [RHEA:27694]
Step 4 of 4: branched-chain-amino-acid transaminase (EC 2.6.1.42). Genes: ilvE (C442_13630, M0KEE6)
  L-isoleucine + 2-oxoglutarate = (S)-3-methyl-2-oxopentanoate + L-glutamate [RHEA:24801]
  L-leucine + 2-oxoglutarate = 4-methyl-2-oxopentanoate + L-glutamate [RHEA:18321]
  L-valine + 2-oxoglutarate = 3-methyl-2-oxobutanoate + L-glutamate [RHEA:24813]

Not placed at a step:
Other members. Genes: C442_02017 (M0KXU4)
